Organism: Aeromonas molluscorum 848. Proteins placed by automatic annotation (unreviewed entries).

Sub-pathway: UDP-N-acetyl-alpha-D-glucosamine from N-acetyl-alpha-D-glucosamine 1-phosphate
Step 1 of 1: UDP-N-acetylglucosamine diphosphorylase (EC 2.7.7.23); glucosamine-1-phosphate N-acetyltransferase (EC 2.3.1.157). Genes: glmU (G113_02914, R1HE00)
  N-acetyl-alpha-D-glucosamine 1-phosphate + UTP + H(+) = UDP-N-acetyl-alpha-D-glucosamine + diphosphate [RHEA:13509]
  alpha-D-glucosamine 1-phosphate + acetyl-CoA = N-acetyl-alpha-D-glucosamine 1-phosphate + CoA + H(+) [RHEA:13725]

Pathway: UDP-N-acetyl-alpha-D-glucosamine biosynthesis (nucleotide-sugar biosynthesis) in Aeromonas molluscorum 848.
